Beta-carotene biosynthesis in Cryoendolithus antarcticus

Class: Carotenoid biosynthesis. Proteins placed by automatic annotation (unreviewed entries).

Member: lycopene beta-cyclase (EC 5.5.1.19); 15-cis-phytoene synthase (EC 2.5.1.32). Genes: B0A48_18255 (A0A1V8S969), B0A48_13166 (A0A1V8SND1)
  all-trans-lycopene = gamma-carotene [RHEA:32219]
  gamma-carotene = all-trans-beta-carotene [RHEA:32239]
  2 (2E,6E,10E)-geranylgeranyl diphosphate = 15-cis-phytoene + 2 diphosphate [RHEA:34475]
